IMP biosynthesis via salvage pathway in Phoenix dactylifera

Class: Purine metabolism. Proteins placed by automatic annotation (unreviewed entries).

Sub-pathway: IMP from AMP
Step 1 of 1: AMP deaminase (EC 3.5.4.6). Genes: LOC103697974 (A0A8B7BJ38)
  AMP + H2O + H(+) = IMP + NH4(+) [RHEA:14777]

Sub-pathway: IMP from hypoxanthine
Step 1 of 1: hypoxanthine phosphoribosyltransferase (EC 2.4.2.8). Genes: LOC103709766 (A0A8B7C7U7), LOC103705515 (A0A8B9AJ80)
  IMP + diphosphate = hypoxanthine + 5-phospho-alpha-D-ribose 1-diphosphate [RHEA:17973]
